Organism: Aethionema arabicum
Source: PlantRegMap
Method: promoter scan with the factor's binding motif, no further support

Genes with the motif in their promoter (177):
AA40G00153, AA28G00028, AA34G00055, AA40G00450, AA87G00129, AA31G00533, AA61G00464, AA39G00379, AA54G00265, AA26G00372, AA53G00781, AA40G00152, AA184G00005, AA40G00325, AA53G00020, AA91G00004, AA9G00130, AA32G00786, AA7G00082, AA29G00151, AA39G00112, AA10G00077, AA53G00046, AA306G00003, AA26G00281,
AA75G00048, AA57G00483, AA575G00001, AA26G00067, AA9G00119, AA54G00160, AA626G00005, AA65G00305, AA19G00274, AA21G00255, AA208G00006, AA28G00039, AA23G00062, AA52G00052, AA3G00246, AA131G00041, AA33G00177, AA244G00005, AA11G00088, AA39G00618, AA87G00263, AA53G00461, AA7G00146, AA13G00134, AA24G00046,
AA6G00158, AA32G00429, AA87G00318, AA21G00202, AA60G00036, AA371G00009, AA60G00201, AA31G00412, AA44G00710, AA32G00482, AA15G00276, AA61G00206, AA61G00608, AA4G00254, AA53G00624, AA49G00041, AA33G00152, AA309G00004, AA23G00015, AA32G00559, AA61G00176, AA4G00227, AA34G00050, AA53G00577, AA90G00043,
AA18G00183, AA31G00798, AA53G00592, AA119G00002, AA63G00007, AA32G00308, AA44G00470, AA886G00001, AA3G00126, AA1G00064, AA90G00062, AA44G00612, AA491G00007, AA39G00097, AA5G00004, AA31G00563, AA341G00001, AA57G00305, AA102G00182, AA61G00099, AA87G00238, AA39G00227, AA40G00646, AA38G00069, AA1558G00001,
AA67G00001, AA168G00013, AA24G00020, AA8G00006, AA2G00009, AA21G00009, AA26G00402, AA6G00002, AA102G00082, AA123G00115, AA44G00712, AA2G00185, AA44G00296, AA31G00101, AA141G00009, AA787G00002, AA406G00001, AA29G00095, AA51G00004, AA39G00008, AA78G00029, AA19G00153, AA50G00057, AA32G01045, AA89G00037,
AA48G00004, AA40G00172, AA87G00130, AA53G01003, AA60G00116, AA19G00097, AA37G00125, AA40G00470, AA19G00273, AA32G00532, AA124G00013, AA39G00690, AA53G01344, AA102G00037, AA32G01018, AA87G00091, AA11G00056, AA60G00037, AA27G00039, AA22G00100, AA3G00212, AA246G00011, AA53G01013, AA81G00002, AA60G00266,
AA19G00076, AA34G00057, AA31G00040, AA61G00558, AA32G01027, AA39G00477, AA207G00006, AA3G00006, AA39G00802, AA255G00007, AA61G00469, AA12G00070, AA87G00047, AA26G00280, AA61G00242, AA361G00004, AA40G00010, AA32G00872, AA5G00024, AA31G00444, AA8G00186, AA54G00049, AA11G00142, AA12G00014, AA5G00072,
AA10G00180, AA31G00824

Regulon: AA36G00036 targets
